Organism: Cyanidioschyzon merolae
Source: MapMan bin assignment (Mercator4 X4, Ensembl Plants 39)

LhcSR-dependent machinery (2):
CYME_CMN234C, CYME_CMQ142C

FLAP1 protein (3):
CYME_CMD107C, CYME_CMN056C, CYME_CMR394C

SOQ1 negative protein (1):
CYME_CMT388C

MapMan bin: Photosynthesis > photophosphorylation > photosystem II > photoprotection > non-photochemical quenching (NPQ)
Identifier: 1.1.1.5.1
Parent bin: Photosynthesis > photophosphorylation > photosystem II > photoprotection
Child terms with annotated genes: Photosynthesis > photophosphorylation > photosystem II > photoprotection > non-photochemical quenching (NPQ) > LhcSR-dependent machinery (2); Photosynthesis > photophosphorylation > photosystem II > photoprotection > non-photochemical quenching (NPQ) > FLAP1 NPQ-regulator protein (3); Photosynthesis > photophosphorylation > photosystem II > photoprotection > non-photochemical quenching (NPQ) > SOQ1 negative NPQ-regulator protein (1)
